Organism: Stylonychia lemnae. Proteins placed by automatic annotation (unreviewed entries).

Sub-pathway: alpha-D-mannose 1-phosphate from D-fructose 6-phosphate
Step 1 of 2: mannose-6-phosphate isomerase (EC 5.3.1.8). Genes: Contig14908.g15882 (STYLEM_9399, A0A078AF22)
  D-mannose 6-phosphate = D-fructose 6-phosphate [RHEA:12356]
Step 2 of 2: phosphomannomutase (EC 5.4.2.8). Genes: Contig16713.g17807 (STYLEM_9400, A0A078AG27)
  alpha-D-mannose 1-phosphate = D-mannose 6-phosphate [RHEA:11140]

Not placed at a step:
Other members. Genes: Contig1682.g68 (STYLEM_2196, A0A077ZV86), Contig1924.g2083 (STYLEM_10807, A0A078ALQ8)

Pathway: GDP-alpha-D-mannose biosynthesis (nucleotide-sugar biosynthesis) in Stylonychia lemnae.
